Flp/Tad pili in cyanobacterium endosymbiont of Epithemia turgida

Genome GCF_000829235.1 (Cyanobacteriota); 1 of 12 orthologous groups present.

- TadD, Flp/Tad pilus assembly pilotin TadD, contains TPR repeats (COG5010): ETSB_RS06905 (WP_232509878.1, 399 aa)
Not found in this genome: CpaA (COG4960), CpaB (COG3745), CpaC (COG4964), CpaE (COG4963), CpaF (COG4962), Flp (COG3847), RcpB (COG6008), TadB (COG4965), TadC (COG2064), TadE (COG4961), TadF (COG6007)
